Organism: Streptomyces coryli. Proteins placed by automatic annotation (unreviewed entries).

Sub-pathway: L-tryptophan from chorismate
Step 1 of 5: anthranilate synthase (EC 4.1.3.27). Genes: trpE (G5C51_23895, A0A6G4U5E7)
  chorismate + L-glutamine = anthranilate + pyruvate + L-glutamate + H(+) [RHEA:21732]
Step 2 of 5: anthranilate phosphoribosyltransferase (EC 2.4.2.18). Genes: trpD (G5C51_21310, A0A6G4U3Y4)
  N-(5-phospho-beta-D-ribosyl)anthranilate + diphosphate = 5-phospho-alpha-D-ribose 1-diphosphate + anthranilate [RHEA:11768]
Step 3 of 5: phosphoribosylanthranilate isomerase (EC 5.3.1.24); 1-(5-phosphoribosyl)-5-[(5-phosphoribosylamino)methylideneamino]imidazole-4-carboxamide isomerase (EC 5.3.1.16). Genes: priA (G5C51_39255, A0A6G4UCN9)
  N-(5-phospho-beta-D-ribosyl)anthranilate = 1-(2-carboxyphenylamino)-1-deoxy-D-ribulose 5-phosphate [RHEA:21540]
  1-(5-phospho-beta-D-ribosyl)-5-[(5-phospho-beta-D-ribosylamino)methylideneamino]imidazole-4-carboxamide = 5-[(5-phospho-1-deoxy-D-ribulos-1-ylimino)methylamino]-1-(5-phospho-beta-D-ribosyl)imidazole-4-carboxamide [RHEA:15469]
Step 4 of 5: indole-3-glycerol-phosphate synthase (EC 4.1.1.48). Genes: trpC (G5C51_23875, A0A6G4U4J8)
  1-(2-carboxyphenylamino)-1-deoxy-D-ribulose 5-phosphate + H(+) = (1S,2R)-1-C-(indol-3-yl)glycerol 3-phosphate + CO2 + H2O [RHEA:23476]
Step 5 of 5: tryptophan synthase (EC 4.2.1.20). Genes: trpA (G5C51_23865, A0A6G4U5B2), trpB (G5C51_23870, A0A6G4U6W2)
  (1S,2R)-1-C-(indol-3-yl)glycerol 3-phosphate + L-serine = D-glyceraldehyde 3-phosphate + L-tryptophan + H2O [RHEA:10532]

Pathway: L-tryptophan biosynthesis (amino-acid biosynthesis) in Streptomyces coryli.
